# Nitrogen metabolism - Acropora muricata (staghorn coral)
KEGG pathway amua00910
Organism: Acropora muricata (staghorn coral) (Eukaryotes > Animals > other Eumetazoa > Cnidarians)
Derived from the reference map by orthology, which does not show that the pathway is active here.
Only part of this genome's gene assignments is listed here.
Class: Metabolism > Energy metabolism

[Reactions]
* L-Glutamine => L-Glutamate. 2 L-Glutamate + NAD+ <=> L-Glutamine + 2-Oxoglutarate + NADH + H+ (R00093, EC 1.4.1.14). Catalysed by glutamate synthase (NADH): 136926807.
